Organism: Companilactobacillus versmoldensis DSM 14857 = KCTC 3814. Proteins placed by automatic annotation (unreviewed entries).

Sub-pathway: (R)-pantoate from 3-methyl-2-oxobutanoate
Step 2 of 2: 2-dehydropantoate 2-reductase (EC 1.1.1.169). Genes: FC27_GL001056 (A0A0R1SAL5), FC27_GL001928 (A0A0R1SKU3)
  (R)-pantoate + NADP(+) = 2-dehydropantoate + NADPH + H(+) [RHEA:16233]

Pathway: (R)-pantothenate biosynthesis (cofactor biosynthesis) in Companilactobacillus versmoldensis DSM 14857 = KCTC 3814.
